A KEGG organism pathway
Organism: Pyricularia pennisetigena (Eukaryotes > Fungi > Ascomycetes > Sordariomycetes)
Projected from a reference pathway through KEGG orthologs, so not all of it need apply to this organism.

Reactions:
- D-Glucuronate <=> L-Gulonate. L-Gulonate + NADP+ <=> D-Glucuronate + NADPH + H+ (R01481, EC 1.1.1.2). Catalysed by alcohol dehydrogenase (NADP+): PpBr36_06083, PpBr36_08910, PpBr36_08917.
- L-Gulonate <=> L-Gulono-1,4-lactone. L-Gulono-1,4-lactone + H2O <=> L-Gulonate (R02933, EC 3.1.1.17). Catalysed by gluconolactonase: PpBr36_02812, PpBr36_03970.
- L-Gulono-1,4-lactone => L-xylo-Hexulonolactone. L-Gulono-1,4-lactone + Oxygen <=> L-xylo-Hexulonolactone + Hydrogen peroxide (R03184, EC 1.1.3.8). Catalysed by L-gulonolactone oxidase: PpBr36_07000.
- myo-Inositol => D-Glucuronate. myo-Inositol + Oxygen <=> D-Glucuronate + H2O (R01184, EC 1.13.99.1). Catalysed by inositol oxygenase: PpBr36_03196.
- D-Glucuronolactone <=> D-Glucarate. D-Glucuronolactone + NAD+ + 2 H2O <=> D-Glucarate + NADH + H+ (R02957, EC 1.2.1.3). Catalysed by aldehyde dehydrogenase (NAD+): PpBr36_03388, PpBr36_04368, PpBr36_06149, PpBr36_08425.
- 2,5-Dioxopentanoate <=> 2-Oxoglutarate. 2,5-Dioxopentanoate + NADP+ + H2O <=> 2-Oxoglutarate + NADPH + H+ (R00264, EC 1.2.1.3). Catalysed by aldehyde dehydrogenase (NAD+): PpBr36_03388, PpBr36_04368, PpBr36_06149, PpBr36_08425.
- Ascorbate => Monodehydroascorbate. 2 Ascorbate + Hydrogen peroxide <=> 2 Monodehydroascorbate + 2 H2O (R09540, EC 1.11.1.11). Catalysed by L-ascorbate peroxidase: PpBr36_04871.
- D-Arabinono-1,4-lactone => Dehydro-D-arabinono-1,4-lactone. D-Arabinono-1,4-lactone + Oxygen <=> Dehydro-D-arabinono-1,4-lactone + Hydrogen peroxide (R02715, EC 1.1.3.37). Catalysed by D-arabinono-1,4-lactone oxidase: PpBr36_09745.

This pathway is Ascorbate and aldarate metabolism - Pyricularia pennisetigena.
KEGG pathway ppei00053
Class: Metabolism > Carbohydrate metabolism
